One subsystem of AGORA2 Parascardovia denticolens F0305, a genome-scale metabolic model of Parascardovia denticolens F0305, version 2.01: 108 reactions and 9 genes.
Reactions are grouped by the subsystem they have in other AGORA2 strains.

1. myristoyl-1-acylglycerol-3-phosphate O-acyltransferase, EC 2.3.1.51
   1-tetradecanoyl-sn-glycerol 3-phosphate + Tetradecanoyl-CoA (n-C14:0CoA) -> Coenzyme A + 1,2-ditetradecanoyl-sn-glycerol 3-phosphate  (cytoplasm)
   Genes: HMPREF9017_RS06135 or HMPREF9017_RS04550

2. CDP-diacylglycerol synthetase (n-C14:0), EC 2.7.7.41
   CTP + proton + 1,2-ditetradecanoyl-sn-glycerol 3-phosphate -> CDP-1,2-ditetradecanoylglycerol + Diphosphate  (cytoplasm)
   Genes: HMPREF9017_RS04300

3. Phosphatidylglycerol synthase (n-C14:0), EC 2.7.8.5
   CDP-1,2-ditetradecanoylglycerol + Glycerol 3-phosphate -> CMP + proton + Phosphatidylglycerophosphate (ditetradecanoyl, n-C14:0)  (cytoplasm)
   Genes: HMPREF9017_RS04600 or HMPREF9017_RS04145 or HMPREF9017_RS04280

4. palmitoyl-1-acylglycerol-3-phosphate O-acyltransferase, EC 2.3.1.51
   1-hexadecanoyl-sn-glycerol 3-phosphate + Palmitoyl-CoA (n-C16:0CoA) -> Coenzyme A + 1,2-dihexadecanoyl-sn-glycerol 3-phosphate  (cytoplasm)
   Genes: HMPREF9017_RS04550 or HMPREF9017_RS06135

5. CDP-diacylglycerol synthetase (n-C16:0), EC 2.7.7.41
   CTP + proton + 1,2-dihexadecanoyl-sn-glycerol 3-phosphate -> CDP-1,2-dihexadecanoylglycerol + Diphosphate  (cytoplasm)
   Genes: HMPREF9017_RS04300

6. Phosphatidylglycerol synthase (n-C16:0), EC 2.7.8.5
   CDP-1,2-dihexadecanoylglycerol + Glycerol 3-phosphate -> CMP + proton + Phosphatidylglycerophosphate (dihexadecanoyl, n-C16:0)  (cytoplasm)
   Genes: HMPREF9017_RS04600 or HMPREF9017_RS04145 or HMPREF9017_RS04280

7. anteisopentadecanoyl-1-acylglycerol-3-phosphate O-acyltransferase, EC 2.3.1.51
   1-anteisopentadecanoyl-sn-glycerol 3-phosphate (12-methyl-tetradecanoyl, anteiso-C15) + fa4coa,Anteiso-C15:0 CoA Anteisopentadecanoyl-CoA -> Coenzyme A + proton + 1,2-dianteisopentadecanoyl-sn-glycerol 3-phosphate (12-methyl-tetradecanoyl, anteiso-C15)  (cytoplasm)
   Genes: HMPREF9017_RS06135 or HMPREF9017_RS04550

8. anteisopentadecanoyl-phosphatidate cytidylyltransferase, EC 2.7.7.41
   CTP + proton + 1,2-dianteisopentadecanoyl-sn-glycerol 3-phosphate (12-methyl-tetradecanoyl, anteiso-C15) -> CDP-1,2-dianteisopentadecanoylglycerol (12-methyl-tetradecanoyl, anteiso-C15) + Diphosphate  (cytoplasm)
   Genes: HMPREF9017_RS04300

9. anteisopentadecanoyl-CDPdiacylglycerolsn-glycerol-3-phosphate 3-phosphatidyltransferase, EC 2.7.8.5
   CDP-1,2-dianteisopentadecanoylglycerol (12-methyl-tetradecanoyl, anteiso-C15) + Glycerol 3-phosphate -> CMP + proton + Phosphatidylglycerophosphate (12-methyl-tetradecanoyl, anteiso-C15)  (cytoplasm)
   Genes: HMPREF9017_RS04600 or HMPREF9017_RS04145 or HMPREF9017_RS04280

10. isotetradecanoyl-1-acylglycerol-3-phosphate O-acyltransferase, EC 2.3.1.51
   1-isotetradecanoyl-sn-glycerol 3-phosphate (12-methyl-tridecanoyl, iso-C14) + fa1coa,Iso-C14:0 CoA Isotetradecanoyl-CoA -> Coenzyme A + proton + 1,2-diisotetradecanoyl-sn-glycerol 3-phosphate (12-methyl-tridecanoyl, iso-C14)  (cytoplasm)
   Genes: HMPREF9017_RS04550 or HMPREF9017_RS06135

11. isotetradecanoyl-phosphatidate cytidylyltransferase, EC 2.7.7.41
   CTP + proton + 1,2-diisotetradecanoyl-sn-glycerol 3-phosphate (12-methyl-tridecanoyl, iso-C14) -> CDP-1,2-diisotetradecanoylglycerol (12-methyl-tridecanoyl, iso-C14) + Diphosphate  (cytoplasm)
   Genes: HMPREF9017_RS04300

12. isotetradecanoyl-CDPdiacylglycerolsn-glycerol-3-phosphate 3-phosphatidyltransferase, EC 2.7.8.5
   CDP-1,2-diisotetradecanoylglycerol (12-methyl-tridecanoyl, iso-C14) + Glycerol 3-phosphate -> CMP + proton + Phosphatidylglycerophosphate (12-methyltridecanoyl, iso-C14)  (cytoplasm)
   Genes: HMPREF9017_RS04600 or HMPREF9017_RS04145 or HMPREF9017_RS04280

13. isopentadecanoyl-1-acylglycerol-3-phosphate O-acyltransferase, EC 2.3.1.51
   1-isopentadecanoyl-sn-glycerol 3-phosphate (13-methyl-tetradecanoyl, iso-C15) + fa3coa,Iso-C15:0 CoA Isopentadecanoyl-CoA -> Coenzyme A + proton + 1,2-diisopentadecanoyl-sn-glycerol 3-phosphate (13-methyl-tetradecanoyl, iso-C15)  (cytoplasm)
   Genes: HMPREF9017_RS06135 or HMPREF9017_RS04550

14. isopentadecanoyl-phosphatidate cytidylyltransferase, EC 2.7.7.41
   CTP + proton + 1,2-diisopentadecanoyl-sn-glycerol 3-phosphate (13-methyl-tetradecanoyl, iso-C15) -> CDP-1,2-diisopentadecanoylglycerol (13-methyl-tetradecanoyl, iso-C15) + Diphosphate  (cytoplasm)
   Genes: HMPREF9017_RS04300

15. isopentadecanoyl-CDPdiacylglycerolsn-glycerol-3-phosphate 3-phosphatidyltransferase, EC 2.7.8.5
   CDP-1,2-diisopentadecanoylglycerol (13-methyl-tetradecanoyl, iso-C15) + Glycerol 3-phosphate -> CMP + proton + Phosphatidylglycerophosphate (13-methyltetradecanoyl, iso-C15)  (cytoplasm)
   Genes: HMPREF9017_RS04145 or HMPREF9017_RS04600 or HMPREF9017_RS04280

16. isohexadecanoyl-1-acylglycerol-3-phosphate O-acyltransferase, EC 2.3.1.51
   1-isohexadecanoyl-sn-glycerol 3-phosphate (14-methyl-pentadecanoyl, iso-C16) + fa6coa,Iso-C16:0 CoA Isohexadecanoyl-CoA -> Coenzyme A + proton + 1,2-diisohexadecanoyl-sn-glycerol 3-phosphate (14-methyl-pentadecanoyl, iso-C16)  (cytoplasm)
   Genes: HMPREF9017_RS06135 or HMPREF9017_RS04550

17. isohexadecanoyl-phosphatidate cytidylyltransferase, EC 2.7.7.41
   CTP + proton + 1,2-diisohexadecanoyl-sn-glycerol 3-phosphate (14-methyl-pentadecanoyl, iso-C16) -> CDP-1,2-diisohexadecanoylglycerol (14-methyl-pentadecanoyl, iso-C16) + Diphosphate  (cytoplasm)
   Genes: HMPREF9017_RS04300

18. isohexadecanoyl-CDPdiacylglycerolsn-glycerol-3-phosphate 3-phosphatidyltransferase, EC 2.7.8.5
   CDP-1,2-diisohexadecanoylglycerol (14-methyl-pentadecanoyl, iso-C16) + Glycerol 3-phosphate -> CMP + proton + Phosphatidylglycerophosphate (14-methylpentadecanoyl, iso-C16)  (cytoplasm)
   Genes: HMPREF9017_RS04280 or HMPREF9017_RS04600 or HMPREF9017_RS04145

19. 1-tetradecanoyl-sn-glycerol 3-phosphate O-acyltransferase (n-C12:0), EC 2.3.1.51
   1-acyl-sn-glycerol 3-phosphate(2-) + Dodecanoyl-ACP (n-C12:0ACP) -> acyl carrier protein + 1,2-didodecanoyl-sn-glycerol 3-phosphate  (cytoplasm)
   Genes: HMPREF9017_RS06135 or HMPREF9017_RS04550

20. 2-methylbutanoyl-CoA[acyl-carrier-protein] transferase, EC 2.3.1.180
   2-methylbutanoyl-CoA(4-) + acyl carrier protein <-> 2-methylbutanoyl-ACP,2-methylbutyryl-ACP + Coenzyme A  (cytoplasm)

21. 14-methyl-hexa-decanoyl-ACP[acyl-carrier-protein] transferase, EC 2.3.1.180
   14-methyl-hexa-decanoyl-ACP + Coenzyme A <-> acyl carrier protein + fa12coa,Anteiso-C17:0 CoA Anteisoheptadecanoyl-CoA  (cytoplasm)

22. 15-methyl-hexa-decanoyl-ACP[acyl-carrier-protein] transferase, EC 2.3.1.180
   15-methyl-hexa-decanoyl-ACP + Coenzyme A <-> acyl carrier protein + fa11coa, Iso-C17:0 CoA Isoheptadecanoyl-CoA  (cytoplasm)

23. 3-methylbutanoyl-CoA[acyl-carrier-protein] transferase, EC 2.3.1.180
   acyl carrier protein + Isovaleryl-CoA <-> 3-methylbutanoyl-ACP,isovaleryl-ACP + Coenzyme A  (cytoplasm)

24. isoheptadecanoyl-1-acylglycerol-3-phosphate O-acyltransferase, EC 2.3.1.51
   1-isoheptadecanoyl-sn-glycerol 3-phosphate (15-methyl-hexadecanoyl, iso-C17) + fa11coa, Iso-C17:0 CoA Isoheptadecanoyl-CoA -> Coenzyme A + 1,2-diisoheptadecanoyl-sn-glycerol 3-phosphate (15-methyl-hexadecanoyl, iso-C17)  (cytoplasm)
   Genes: HMPREF9017_RS04550 or HMPREF9017_RS06135

25. isoheptadecanoyl-phosphatidate cytidylyltransferase, EC 2.7.7.41
   CTP + proton + 1,2-diisoheptadecanoyl-sn-glycerol 3-phosphate (15-methyl-hexadecanoyl, iso-C17) -> CDP-1,2-diisoheptadecanoylglycerol (15-methyl-hexadecanoyl, iso-C17) + Diphosphate  (cytoplasm)
   Genes: HMPREF9017_RS04300

26. isoheptadecanoyl-CDPdiacylglycerolsn-glycerol-3-phosphate 3-phosphatidyltransferase, EC 2.7.8.5
   CDP-1,2-diisoheptadecanoylglycerol (15-methyl-hexadecanoyl, iso-C17) + Glycerol 3-phosphate -> CMP + proton + Phosphatidylglycerophosphate (15-methyl-hexadecanoyl, iso-C17)  (cytoplasm)
   Genes: HMPREF9017_RS04280 or HMPREF9017_RS04145 or HMPREF9017_RS04600

27. isoheptadecanoyl-Phosphatidylglycerophosphate phosphohydrolase, EC 3.1.3.27
   Water + Phosphatidylglycerophosphate (15-methyl-hexadecanoyl, iso-C17) -> Phosphatidylglycerol (15-methyl-hexadecanoyl, iso-C17) + hydrogenphosphate  (cytoplasm)

28. isoheptadecanoyl-cardiolipin synthase, EC 2.7.8.-
   2 Phosphatidylglycerol (15-methyl-hexadecanoyl, iso-C17) <-> cardiolipin (15-methyl-hexadecanoyl, iso-C17) + Glycerol  (cytoplasm)

29. stearoyl-cardiolipin synthase, EC 2.7.8.-
   2 Phosphatidylglycerol (dioctadecanoyl, n-C18:0) <-> cardiolipin (tetraoctadecanoyl, n-C18:0) + Glycerol  (cytoplasm)

30. anteisoheptadecanoyl-cardiolipin synthase, EC 2.7.8.-
   2 Phosphatidylglycerol (14-methyl-hexadecanoyl, anteiso-C17) <-> cardiolipin (14-methyl-hexadecanoyl, anteiso-C17) + Glycerol  (cytoplasm)

31. Glycerol dehydrogenase, EC 1.1.1.6
   Glycerol + Nicotinamide adenine dinucleotide -> glycerone + proton + Nicotinamide adenine dinucleotide - reduced  (cytoplasm)
   Genes: HMPREF9017_RS04800

32. isoheptadecanoyl-CDPdiacylglycerol-serine O-phosphatidyltransferase, EC 2.7.8.8
   CDP-1,2-diisoheptadecanoylglycerol (15-methyl-hexadecanoyl, iso-C17) + L-serine -> CMP + proton + Phosphatidylserine (15-methyl-hexadecanoyl, iso-C17)  (cytoplasm)

33. isoheptadecanoyl-phosphatidylserine decarboxylase, EC 4.1.1.65
   proton + Phosphatidylserine (15-methyl-hexadecanoyl, iso-C17) -> Carbon dioxide + Phosphatidylethanolamine (15-methyl-hexadecanoyl, iso-C17)  (cytoplasm)

34. isoheptadecanoyl-glycerol-3-phosphate O-acyltransferase, EC 2.3.1.15
   Glycerol 3-phosphate + fa11coa, Iso-C17:0 CoA Isoheptadecanoyl-CoA -> 1-isoheptadecanoyl-sn-glycerol 3-phosphate (15-methyl-hexadecanoyl, iso-C17) + Coenzyme A  (cytoplasm)

35. anteisoheptadecanoyl-1-acylglycerol-3-phosphate O-acyltransferase, EC 2.3.1.51
   1-anteisoheptadecanoyl-sn-glycerol 3-phosphate (14-methyl-hexadecanoyl, anteiso-C17) + fa12coa,Anteiso-C17:0 CoA Anteisoheptadecanoyl-CoA -> Coenzyme A + 1,2-dianteisoheptadecanoyl-sn-glycerol 3-phosphate (14-methyl-hexadecanoyl, anteiso-C17)  (cytoplasm)
   Genes: HMPREF9017_RS04550 or HMPREF9017_RS06135

36. anteisoheptadecanoyl-phosphatidate cytidylyltransferase, EC 2.7.7.41
   CTP + proton + 1,2-dianteisoheptadecanoyl-sn-glycerol 3-phosphate (14-methyl-hexadecanoyl, anteiso-C17) -> CDP-1,2-dianteisoheptadecanoylglycerol (14-methyl-hexadecanoyl, anteiso-C17) + Diphosphate  (cytoplasm)
   Genes: HMPREF9017_RS04300

37. anteisoheptadecanoyl-CDPdiacylglycerolsn-glycerol-3-phosphate 3-phosphatidyltransferase, EC 2.7.8.5
   CDP-1,2-dianteisoheptadecanoylglycerol (14-methyl-hexadecanoyl, anteiso-C17) + Glycerol 3-phosphate -> CMP + proton + Phosphatidylglycerophosphate (14-methyl-hexadecanoyl, anteiso-C17)  (cytoplasm)
   Genes: HMPREF9017_RS04600 or HMPREF9017_RS04145 or HMPREF9017_RS04280

38. anteisoheptadecanoyl-Phosphatidylglycerophosphate phosphohydrolase, EC 3.1.3.27
   Water + Phosphatidylglycerophosphate (14-methyl-hexadecanoyl, anteiso-C17) -> Phosphatidylglycerol (14-methyl-hexadecanoyl, anteiso-C17) + hydrogenphosphate  (cytoplasm)

39. anteisoheptadecanoyl-CDPdiacylglycerol-serine O-phosphatidyltransferase, EC 2.7.8.8
   CDP-1,2-dianteisoheptadecanoylglycerol (14-methyl-hexadecanoyl, anteiso-C17) + L-serine -> CMP + proton + Phosphatidylserine (14-methyl-hexadecanoyl, anteiso-C17)  (cytoplasm)

40. anteisoheptadecanoyl-phosphatidylserine decarboxylase, EC 4.1.1.65
   proton + Phosphatidylserine (14-methyl-hexadecanoyl, anteiso-C17) -> Carbon dioxide + Phosphatidylethanolamine (14-methyl-hexadecanoyl, anteiso-C17)  (cytoplasm)

41. anteisoheptadecanoyl-glycerol-3-phosphate O-acyltransferase, EC 2.3.1.15
   fa12coa,Anteiso-C17:0 CoA Anteisoheptadecanoyl-CoA + Glycerol 3-phosphate -> 1-anteisoheptadecanoyl-sn-glycerol 3-phosphate (14-methyl-hexadecanoyl, anteiso-C17) + Coenzyme A  (cytoplasm)

42. CDP-diacylglycerol synthetase (n-C12:0), EC 2.7.7.41
   CTP + proton + 1,2-didodecanoyl-sn-glycerol 3-phosphate -> CDP-1,2-didodecanoylglycerol + Diphosphate  (cytoplasm)
   Genes: HMPREF9017_RS04300

43. Phosphatidylglycerol synthase (n-C12:0), EC 2.7.8.5
   CDP-1,2-didodecanoylglycerol + Glycerol 3-phosphate -> CMP + proton + Phosphatidylglycerophosphate (didodecanoyl, n-C12:0)  (cytoplasm)
   Genes: HMPREF9017_RS04280 or HMPREF9017_RS04600 or HMPREF9017_RS04145

44. 1-tetradecanoyl-sn-glycerol 3-phosphate O-acyltransferase (n-C14:0), EC 2.3.1.51
   1-tetradecanoyl-sn-glycerol 3-phosphate + Myristoyl-ACP (n-C14:0ACP) -> acyl carrier protein + 1,2-ditetradecanoyl-sn-glycerol 3-phosphate  (cytoplasm)
   Genes: HMPREF9017_RS06135 or HMPREF9017_RS04550

45. 1-tetradec-7-enoyl-sn-glycerol 3-phosphate O-acyltransferase (n-C14:1), EC 2.3.1.51
   1-tetradec-7-enoyl-sn-glycerol 3-phosphate + cis-tetradec-7-enoyl-[acyl-carrier protein] (n-C14:1) -> acyl carrier protein + 1,2-ditetradec-7-enoyl-sn-glycerol 3-phosphate  (cytoplasm)
   Genes: HMPREF9017_RS04550 or HMPREF9017_RS06135

46. CDP-diacylglycerol synthetase (n-C14:1), EC 2.7.7.41
   CTP + proton + 1,2-ditetradec-7-enoyl-sn-glycerol 3-phosphate -> CDP-1,2-ditetradec-7-enoylglycerol + Diphosphate  (cytoplasm)
   Genes: HMPREF9017_RS04300

47. Phosphatidylglycerol synthase (n-C14:1), EC 2.7.8.5
   CDP-1,2-ditetradec-7-enoylglycerol + Glycerol 3-phosphate -> CMP + proton + Phosphatidylglycerophosphate (ditetradec-7-enoyl, n-C14:1)  (cytoplasm)
   Genes: HMPREF9017_RS04280 or HMPREF9017_RS04145 or HMPREF9017_RS04600

48. 1-hexadecanoyl-sn-glycerol 3-phosphate O-acyltransferase (n-C16:0), EC 2.3.1.51
   1-hexadecanoyl-sn-glycerol 3-phosphate + Palmitoyl-ACP (n-C16:0ACP) -> acyl carrier protein + 1,2-dihexadecanoyl-sn-glycerol 3-phosphate  (cytoplasm)
   Genes: HMPREF9017_RS06135 or HMPREF9017_RS04550

49. 1-hexadec-7-enoyl-sn-glycerol 3-phosphate O-acyltransferase (n-C16:1), EC 2.3.1.51
   1-hexadec-9-enoyl-sn-glycerol 3-phosphate + cis-hexadec-9-enoyl-[acyl-carrier protein] (n-C16:1) -> acyl carrier protein + 1,2-dihexadec-9-enoyl-sn-glycerol 3-phosphate  (cytoplasm)
   Genes: HMPREF9017_RS06135 or HMPREF9017_RS04550

50. CDP-diacylglycerol synthetase (n-C16:1), EC 2.7.7.41
   CTP + proton + 1,2-dihexadec-9-enoyl-sn-glycerol 3-phosphate -> CDP-1,2-dihexadec-9-enoylglycerol + Diphosphate  (cytoplasm)
   Genes: HMPREF9017_RS04300

51. Phosphatidylglycerol synthase (n-C16:1), EC 2.7.8.5
   CDP-1,2-dihexadec-9-enoylglycerol + Glycerol 3-phosphate -> CMP + proton + Phosphatidylglycerophosphate (dihexadec-9-enoyl, n-C16:1)  (cytoplasm)
   Genes: HMPREF9017_RS04280 or HMPREF9017_RS04145 or HMPREF9017_RS04600

52. 1-octadec-7-enoyl-sn-glycerol 3-phosphate O-acyltransferase (n-C18:1), EC 2.3.1.51
   1-octadec-11-enoyl-sn-glycerol 3-phosphate + cis-octadec-11-enoyl-[acyl-carrier protein] (n-C18:1) -> acyl carrier protein + 1,2-dioctadec-11-enoyl-sn-glycerol 3-phosphate  (cytoplasm)
   Genes: HMPREF9017_RS06135 or HMPREF9017_RS04550

53. CDP-diacylglycerol synthetase (n-C18:1), EC 2.7.7.41
   CTP + proton + 1,2-dioctadec-11-enoyl-sn-glycerol 3-phosphate -> CDP-1,2-dioctadec-11-enoylglycerol + Diphosphate  (cytoplasm)
   Genes: HMPREF9017_RS04300

54. Phosphatidylglycerol synthase (n-C18:1), EC 2.7.8.5
   CDP-1,2-dioctadec-11-enoylglycerol + Glycerol 3-phosphate -> CMP + proton + Phosphatidylglycerophosphate (dioctadec-11-enoyl, n-C18:1)  (cytoplasm)
   Genes: HMPREF9017_RS04280 or HMPREF9017_RS04145 or HMPREF9017_RS04600

55. Lysophospholipase L1 (2-acylglycerophosphotidate, n-C12:0), EC 3.1.1.5
   1-acyl-sn-glycerol 3-phosphate(2-) + Water -> laurate + Glycerol 3-phosphate + proton  (cytoplasm)
   Genes: HMPREF9017_RS00095

56. glycerol-3-phosphate acyltransferase (C18:0), EC 2.3.1.15
   Glycerol 3-phosphate + Octadecanoyl-ACP (n-C18:0ACP) -> 1-octadecanoyl-sn-glycerol 3-phosphate + acyl carrier protein  (cytoplasm)

57. stearoyl-1-acylglycerol-3-phosphate O-acyltransferase, EC 2.3.1.51
   1-octadecanoyl-sn-glycerol 3-phosphate + Stearoyl-CoA (n-C18:0CoA) -> Coenzyme A + 1,2-dioctadecanoyl-sn-glycerol 3-phosphate  (cytoplasm)
   Genes: HMPREF9017_RS06135 or HMPREF9017_RS04550

58. CDP-diacylglycerol synthetase (n-C18:0), EC 2.7.7.41
   CTP + proton + 1,2-dioctadecanoyl-sn-glycerol 3-phosphate -> CDP-1,2-dioctadecanoylglycerol + Diphosphate  (cytoplasm)
   Genes: HMPREF9017_RS04300

59. Phosphatidylglycerol synthase (n-C18:0), EC 2.7.8.5
   CDP-1,2-dioctadecanoylglycerol + Glycerol 3-phosphate -> CMP + proton + Phosphatidylglycerophosphate (dioctadecanoyl, n-C18:0)  (cytoplasm)
   Genes: HMPREF9017_RS04145 or HMPREF9017_RS04600 or HMPREF9017_RS04280

60. phosphatidylglycerol phosphate phosphatase (n-C18:0), EC 3.1.3.27
   Water + Phosphatidylglycerophosphate (dioctadecanoyl, n-C18:0) -> Phosphatidylglycerol (dioctadecanoyl, n-C18:0) + hydrogenphosphate  (cytoplasm)

61. Phosphatidylserine syntase (n-C18:0), EC 2.7.8.8
   CDP-1,2-dioctadecanoylglycerol + L-serine -> CMP + proton + phosphatidylserine (dioctadecanoyl, n-C18:0)  (cytoplasm)

62. Phosphatidylserine decarboxylase (n-C18:0), EC 4.1.1.65
   proton + phosphatidylserine (dioctadecanoyl, n-C18:0) -> Carbon dioxide + phosphatidylethanolamine (dioctadecanoyl, n-C18:0)  (cytoplasm)

63. 1-octadecanoyl-sn-glycerol 3-phosphate O-acyltransferase (n-C18:0), EC 2.3.1.51
   1-octadecanoyl-sn-glycerol 3-phosphate + Octadecanoyl-ACP (n-C18:0ACP) -> acyl carrier protein + 1,2-dioctadecanoyl-sn-glycerol 3-phosphate  (cytoplasm)
   Genes: HMPREF9017_RS06135 or HMPREF9017_RS04550

64. Lysophospholipase L1 (2-acylglycerophosphotidate, n-C18:0), EC 3.1.1.5
   1-octadecanoyl-sn-glycerol 3-phosphate + Water -> Glycerol 3-phosphate + proton + octadecanoate (n-C18:0)  (cytoplasm)
   Genes: HMPREF9017_RS00095

65. glycerol-3-phosphate cytidylyltransferase, EC 2.7.7.39
   CTP + Glycerol 3-phosphate + proton -> CDPglycerol + Diphosphate  (cytoplasm)

66. Glycerol-3-Phosphate Dehydrogenase (NAD), EC 1.1.1.94
   Glycerol 3-phosphate + Nicotinamide adenine dinucleotide <-> Dihydroxyacetone phosphate + proton + Nicotinamide adenine dinucleotide - reduced  (cytoplasm)
   Genes: HMPREF9017_RS06140

67. glycerol-3-phosphate dehydrogenase (NADP), EC 1.1.1.94
   Glycerol 3-phosphate + Nicotinamide adenine dinucleotide phosphate -> Dihydroxyacetone phosphate + proton + Nicotinamide adenine dinucleotide phosphate - reduced  (cytoplasm)
   Genes: HMPREF9017_RS06140

68. Lysophospholipase L1 (2-acylglycerophosphotidate, n-C14:0), EC 3.1.1.5
   1-tetradecanoyl-sn-glycerol 3-phosphate + Water -> Glycerol 3-phosphate + proton + tetradecanoate (n-C14:0)  (cytoplasm)
   Genes: HMPREF9017_RS00095

69. Lysophospholipase L1 (2-acylglycerophosphotidate, n-C14:1), EC 3.1.1.5
   1-tetradec-7-enoyl-sn-glycerol 3-phosphate + Water -> Glycerol 3-phosphate + proton + tetradecenoate (n-C14:1)  (cytoplasm)
   Genes: HMPREF9017_RS00095

70. Lysophospholipase L1 (2-acylglycerophosphotidate, n-C16:0), EC 3.1.1.5
   1-hexadecanoyl-sn-glycerol 3-phosphate + Water -> Glycerol 3-phosphate + proton + Hexadecanoate (n-C16:0)  (cytoplasm)
   Genes: HMPREF9017_RS00095

71. Lysophospholipase L1 (2-acylglycerophosphotidate, n-C16:1), EC 3.1.1.5
   1-hexadec-9-enoyl-sn-glycerol 3-phosphate + Water -> Glycerol 3-phosphate + proton + Hexadecenoate (n-C16:1)  (cytoplasm)
   Genes: HMPREF9017_RS00095

72. Lysophospholipase L1 (2-acylglycerophosphotidate, n-C18:1), EC 3.1.1.5
   1-octadec-11-enoyl-sn-glycerol 3-phosphate + Water -> Glycerol 3-phosphate + proton + octadecenoate (n-C18:1)  (cytoplasm)
   Genes: HMPREF9017_RS00095

73. Lysophospholipase L1 (2-acylglycerophosphoethanolamine, n-C12:0), EC 3.1.1.5
   1-Acyl-sn-glycero-3-phosphoethanolamine (n-C12:0) + Water -> laurate + sn-Glycero-3-phosphoethanolamine + proton  (cytoplasm)
   Genes: HMPREF9017_RS00095

74. Lysophospholipase L1 (2-acylglycerophosphoethanolamine, n-C14:0), EC 3.1.1.5
   1-Acyl-sn-glycero-3-phosphoethanolamine (n-C14:0) + Water -> sn-Glycero-3-phosphoethanolamine + proton + tetradecanoate (n-C14:0)  (cytoplasm)
   Genes: HMPREF9017_RS00095

75. Lysophospholipase L1 (2-acylglycerophosphoethanolamine, n-C14:1), EC 3.1.1.5
   1-Acyl-sn-glycero-3-phosphoethanolamine (n-C14:1) + Water -> sn-Glycero-3-phosphoethanolamine + proton + tetradecenoate (n-C14:1)  (cytoplasm)
   Genes: HMPREF9017_RS00095

76. Lysophospholipase L1 (2-acylglycerophosphoethanolamine, n-C16:0), EC 3.1.1.5
   1-Acyl-sn-glycero-3-phosphoethanolamine (n-C16:0) + Water -> sn-Glycero-3-phosphoethanolamine + proton + Hexadecanoate (n-C16:0)  (cytoplasm)
   Genes: HMPREF9017_RS00095

77. Lysophospholipase L1 (2-acylglycerophosphoethanolamine, n-C16:1), EC 3.1.1.5
   1-Acyl-sn-glycero-3-phosphoethanolamine (n-C16:1) + Water -> sn-Glycero-3-phosphoethanolamine + proton + Hexadecenoate (n-C16:1)  (cytoplasm)
   Genes: HMPREF9017_RS00095

78. Lysophospholipase L1 (2-acylglycerophosphoethanolamine, n-C18:0), EC 3.1.1.5
   1-Acyl-sn-glycero-3-phosphoethanolamine (n-C18:0) + Water -> sn-Glycero-3-phosphoethanolamine + proton + octadecanoate (n-C18:0)  (cytoplasm)
   Genes: HMPREF9017_RS00095

79. Lysophospholipase L1 (2-acylglycerophosphoethanolamine, n-C18:1), EC 3.1.1.5
   1-Acyl-sn-glycero-3-phosphoethanolamine (n-C18:1) + Water -> sn-Glycero-3-phosphoethanolamine + proton + octadecenoate (n-C18:1)  (cytoplasm)
   Genes: HMPREF9017_RS00095

80. Lysophospholipase L1 (2-acylglycerophosphoglycerol, n-C12:0), EC 3.1.1.5
   1-Acyl-sn-glycero-3-phosphoglycerol (n-C12:0) + Water -> laurate + Glycerophosphoglycerol + proton  (cytoplasm)
   Genes: HMPREF9017_RS00095

81. Lysophospholipase L1 (2-acylglycerophosphoglycerol, n-C14:0), EC 3.1.1.5
   1-Acyl-sn-glycero-3-phosphoglycerol (n-C14:0) + Water -> Glycerophosphoglycerol + proton + tetradecanoate (n-C14:0)  (cytoplasm)
   Genes: HMPREF9017_RS00095

82. Lysophospholipase L1 (2-acylglycerophosphoglycerol, n-C14:1), EC 3.1.1.5
   1-Acyl-sn-glycero-3-phosphoglycerol (n-C14:1) + Water -> Glycerophosphoglycerol + proton + tetradecenoate (n-C14:1)  (cytoplasm)
   Genes: HMPREF9017_RS00095

83. Lysophospholipase L1 (2-acylglycerophosphoglycerol, n-C16:0), EC 3.1.1.5
   1-Acyl-sn-glycero-3-phosphoglycerol (n-C16:0) + Water -> Glycerophosphoglycerol + proton + Hexadecanoate (n-C16:0)  (cytoplasm)
   Genes: HMPREF9017_RS00095

84. Lysophospholipase L1 (2-acylglycerophosphoglycerol, n-C16:1), EC 3.1.1.5
   1-Acyl-sn-glycero-3-phosphoglycerol (n-C16:1) + Water -> Glycerophosphoglycerol + proton + Hexadecenoate (n-C16:1)  (cytoplasm)
   Genes: HMPREF9017_RS00095

85. Lysophospholipase L1 (2-acylglycerophosphoglycerol, n-C18:0), EC 3.1.1.5
   1-Acyl-sn-glycero-3-phosphoglycerol (n-C18:0) + Water -> Glycerophosphoglycerol + proton + octadecanoate (n-C18:0)  (cytoplasm)
   Genes: HMPREF9017_RS00095

86. Lysophospholipase L1 (2-acylglycerophosphoglycerol, n-C18:1), EC 3.1.1.5
   1-Acyl-sn-glycero-3-phosphoglycerol (n-C18:1) + Water -> Glycerophosphoglycerol + proton + octadecenoate (n-C18:1)  (cytoplasm)
   Genes: HMPREF9017_RS00095

87. Lysophospholipase L2 (2-acylglycerophosphotidate, n-C12:0), EC 3.1.1.5
   2-dodecanoyl-sn-glycerol 3-phosphate + Water -> laurate + Glycerol 3-phosphate + 2 proton  (cytoplasm)
   Genes: HMPREF9017_RS00095

88. Lysophospholipase L2 (2-acylglycerophosphotidate, n-C14:0), EC 3.1.1.5
   2-tetradecanoyl-sn-glycerol 3-phosphate + Water -> Glycerol 3-phosphate + 2 proton + tetradecanoate (n-C14:0)  (cytoplasm)
   Genes: HMPREF9017_RS00095

89. Lysophospholipase L2 (2-acylglycerophosphotidate, n-C14:1), EC 3.1.1.5
   2-tetradec-7-enoyl-sn-glycerol 3-phosphate + Water -> Glycerol 3-phosphate + 2 proton + tetradecenoate (n-C14:1)  (cytoplasm)
   Genes: HMPREF9017_RS00095

90. Lysophospholipase L2 (2-acylglycerophosphotidate, n-C16:0), EC 3.1.1.5
   2-hexadecanoyl-sn-glycerol 3-phosphate + Water -> Glycerol 3-phosphate + 2 proton + Hexadecanoate (n-C16:0)  (cytoplasm)
   Genes: HMPREF9017_RS00095

91. Lysophospholipase L2 (2-acylglycerophosphotidate, n-C16:1), EC 3.1.1.5
   2-hexadec-9-enoyl-sn-glycerol 3-phosphate + Water -> Glycerol 3-phosphate + 2 proton + Hexadecenoate (n-C16:1)  (cytoplasm)
   Genes: HMPREF9017_RS00095

92. Lysophospholipase L2 (2-acylglycerophosphotidate, n-C18:0), EC 3.1.1.5
   2-octadecanoyl-sn-glycerol 3-phosphate + Water -> Glycerol 3-phosphate + 2 proton + octadecanoate (n-C18:0)  (cytoplasm)
   Genes: HMPREF9017_RS00095

93. Lysophospholipase L2 (2-acylglycerophosphotidate, n-C18:1), EC 3.1.1.5
   2-octadec-11-enoyl-sn-glycerol 3-phosphate + Water -> Glycerol 3-phosphate + 2 proton + octadecenoate (n-C18:1)  (cytoplasm)
   Genes: HMPREF9017_RS00095

94. Lysophospholipase L2 (2-acylglycerophosphoethanolamine, n-C12:0), EC 3.1.1.5
   2-Acyl-sn-glycero-3-phosphoethanolamine (n-C12:0) + Water -> laurate + sn-Glycero-3-phosphoethanolamine + proton  (cytoplasm)
   Genes: HMPREF9017_RS00095

95. Lysophospholipase L2 (2-acylglycerophosphoethanolamine, n-C14:0), EC 3.1.1.5
   2-Acyl-sn-glycero-3-phosphoethanolamine (n-C14:0) + Water -> sn-Glycero-3-phosphoethanolamine + proton + tetradecanoate (n-C14:0)  (cytoplasm)
   Genes: HMPREF9017_RS00095

96. Lysophospholipase L2 (2-acylglycerophosphoethanolamine, n-C14:1), EC 3.1.1.5
   2-Acyl-sn-glycero-3-phosphoethanolamine (n-C14:1) + Water -> sn-Glycero-3-phosphoethanolamine + proton + tetradecenoate (n-C14:1)  (cytoplasm)
   Genes: HMPREF9017_RS00095

97. Lysophospholipase L2 (2-acylglycerophosphoethanolamine, n-C16:0), EC 3.1.1.5
   2-Acyl-sn-glycero-3-phosphoethanolamine (n-C16:0) + Water -> sn-Glycero-3-phosphoethanolamine + proton + Hexadecanoate (n-C16:0)  (cytoplasm)
   Genes: HMPREF9017_RS00095

98. Lysophospholipase L2 (2-acylglycerophosphoethanolamine, n-C16:1), EC 3.1.1.5
   2-Acyl-sn-glycero-3-phosphoethanolamine (n-C16:1) + Water -> sn-Glycero-3-phosphoethanolamine + proton + Hexadecenoate (n-C16:1)  (cytoplasm)
   Genes: HMPREF9017_RS00095

99. Lysophospholipase L2 (2-acylglycerophosphoethanolamine, n-C18:0), EC 3.1.1.5
   2-Acyl-sn-glycero-3-phosphoethanolamine (n-C18:0) + Water -> sn-Glycero-3-phosphoethanolamine + proton + octadecanoate (n-C18:0)  (cytoplasm)
   Genes: HMPREF9017_RS00095

100. Lysophospholipase L2 (2-acylglycerophosphoethanolamine, n-C18:1), EC 3.1.1.5
   2-Acyl-sn-glycero-3-phosphoethanolamine (n-C18:1) + Water -> sn-Glycero-3-phosphoethanolamine + proton + octadecenoate (n-C18:1)  (cytoplasm)
   Genes: HMPREF9017_RS00095

101. Lysophospholipase L2 (2-acylglycerophosphoglycerol, n-C12:0), EC 3.1.1.5
   2-Acyl-sn-glycero-3-phosphoglycerol (n-C12:0) + Water -> laurate + Glycerophosphoglycerol + proton  (cytoplasm)
   Genes: HMPREF9017_RS00095

102. Lysophospholipase L2 (2-acylglycerophosphoglycerol, n-C14:0), EC 3.1.1.5
   2-Acyl-sn-glycero-3-phosphoglycerol (n-C14:0) + Water -> Glycerophosphoglycerol + proton + tetradecanoate (n-C14:0)  (cytoplasm)
   Genes: HMPREF9017_RS00095

103. Lysophospholipase L2 (2-acylglycerophosphoglycerol, n-C14:1), EC 3.1.1.5
   2-Acyl-sn-glycero-3-phosphoglycerol (n-C14:1) + Water -> Glycerophosphoglycerol + proton + tetradecenoate (n-C14:1)  (cytoplasm)
   Genes: HMPREF9017_RS00095

104. Lysophospholipase L2 (2-acylglycerophosphoglycerol, n-C16:0), EC 3.1.1.5
   2-Acyl-sn-glycero-3-phosphoglycerol (n-C16:0) + Water -> Glycerophosphoglycerol + proton + Hexadecanoate (n-C16:0)  (cytoplasm)
   Genes: HMPREF9017_RS00095

105. Lysophospholipase L2 (2-acylglycerophosphoglycerol, n-C16:1), EC 3.1.1.5
   2-Acyl-sn-glycero-3-phosphoglycerol (n-C16:1) + Water -> Glycerophosphoglycerol + proton + Hexadecenoate (n-C16:1)  (cytoplasm)
   Genes: HMPREF9017_RS00095

106. Lysophospholipase L2 (2-acylglycerophosphoglycerol, n-C18:0), EC 3.1.1.5
   2-Acyl-sn-glycero-3-phosphoglycerol (n-C18:0) + Water -> Glycerophosphoglycerol + proton + octadecanoate (n-C18:0)  (cytoplasm)
   Genes: HMPREF9017_RS00095

107. Lysophospholipase L2 (2-acylglycerophosphoglycerol, n-C18:1), EC 3.1.1.5
   2-Acyl-sn-glycero-3-phosphoglycerol (n-C18:1) + Water -> Glycerophosphoglycerol + proton + octadecenoate (n-C18:1)  (cytoplasm)
   Genes: HMPREF9017_RS00095

108. Malonyl-ACP synthase
   Acetoacetyl-ACP + Carbon dioxide + Coenzyme A -> Acetyl-CoA + proton + Malonyl-[acyl-carrier protein]  (cytoplasm)

Subsystem: Glycerophospholipid metabolism